Malonyl-CoA biosynthesis in Parvibium lacunae

Class: Lipid metabolism. Proteins placed by automatic annotation (unreviewed entries).

Sub-pathway: malonyl-CoA from acetyl-CoA
Step 1 of 1: biotin carboxylase (EC 6.3.4.14). Genes: accC (DU000_09075, A0A368L2H2)
  N(6)-biotinyl-L-lysyl-[protein] + hydrogencarbonate + ATP = N(6)-carboxybiotinyl-L-lysyl-[protein] + ADP + phosphate + H(+) [RHEA:13501]
Step 1 of 1: acetyl-CoA carboxytransferase (EC 2.1.3.15). Genes: accD (DU000_04250, A0A368L4H6), accA (DU000_01655, A0A368L7H8)
  N(6)-carboxybiotinyl-L-lysyl-[protein] + acetyl-CoA = N(6)-biotinyl-L-lysyl-[protein] + malonyl-CoA [RHEA:54728]
